Pathway: Lipopolysaccharide biosynthesis - Burkholderia sp. YI23
KEGG pathway byi00540
Organism: Burkholderia sp. YI23 (Prokaryotes > Bacteria > Betaproteobacteria > Burkholderia)
Genes are placed on KEGG's reference pathway by orthology. The organism may not use every step.
Class: Metabolism > Glycan biosynthesis and metabolism

Lipopolysaccharide (LPS) is the major component of the outer membrane of Gram-negative bacteria consisting of three domains: a hydrophobic anchor called lipid A, a non-repeating core oligosaccharide (OS) and a repetitive glycan polymer called O-antigen or O-polysaccharide (O-PS). The enzymes for the biosynthesis of lipid A are well conserved among Gram-negative bacterial species. The core OS connecting lipid A with O-antigen is divided into inner and outer parts. Five core types, K-12 and R1-R4, are identified in Escherichia coli, with the common inner part composed of Kdo (ketodeoxyoctulosonic acid) and Hep (heptose) residues and the outer part made of various sugar residues. O-antigen is the most variable part used for serotyping of pathogenic Escherichia coli, where about 170 types are known. All three domains are involved in toxicity, pathogenicity, antimicrobial resistance and other activities.

KDO2-lipid A biosynthesis, Raetz pathway, LpxL-LpxM type (module M00060, partly present)
1. UDP-N-acetyl-alpha-D-glucosamine => UDP-3-O-(3-hydroxytetradecanoyl)-N-acetylglucosamine. (3R)-3-Hydroxytetradecanoyl-[acyl-carrier protein] + UDP-N-acetyl-alpha-D-glucosamine <=> Acyl-carrier protein + UDP-3-O-(3-hydroxytetradecanoyl)-N-acetylglucosamine (R04567, EC 2.3.1.129). Catalysed by UDP-N-acetylglucosamine acyltransferase: BYI23_A010710.
2. UDP-3-O-(3-hydroxytetradecanoyl)-N-acetylglucosamine => UDP-3-O-(3-hydroxytetradecanoyl)-D-glucosamine. UDP-3-O-(3-hydroxytetradecanoyl)-N-acetylglucosamine + H2O <=> UDP-3-O-(3-hydroxytetradecanoyl)-D-glucosamine + Acetate (R04587, EC 3.5.1.108). Catalysed by UDP-3-O-[3-hydroxymyristoyl] N-acetylglucosamine deacetylase: BYI23_A022820.
3. UDP-3-O-(3-hydroxytetradecanoyl)-D-glucosamine => UDP-2,3-bis(3-hydroxytetradecanoyl)glucosamine. UDP-3-O-(3-hydroxytetradecanoyl)-D-glucosamine + (3R)-3-Hydroxytetradecanoyl-[acyl-carrier protein] <=> UDP-2,3-bis(3-hydroxytetradecanoyl)glucosamine + Acyl-carrier protein (R04550, EC 2.3.1.191). Catalysed by UDP-3-O-[3-hydroxymyristoyl] glucosamine N-acyltransferase: BYI23_A010690.
4. UDP-2,3-bis(3-hydroxytetradecanoyl)glucosamine => Lipid X. UDP-2,3-bis(3-hydroxytetradecanoyl)glucosamine + H2O <=> UMP + Lipid X (R04549, EC 3.6.1.54). Catalysed by UDP-2,3-diacylglucosamine hydrolase: BYI23_A017380.
5. UDP-2,3-bis(3-hydroxytetradecanoyl)glucosamine + Lipid X => Lipid A disaccharide. UDP-2,3-bis(3-hydroxytetradecanoyl)glucosamine + Lipid X <=> UDP + Lipid A disaccharide (R04606, EC 2.4.1.182). Catalysed by lipid-A-disaccharide synthase: BYI23_A010720.
6. Lipid A disaccharide => 2,3,2'3'-Tetrakis(3-hydroxytetradecanoyl)-D-glucosaminyl-1,6-beta-D-glucosamine 1,4'-bisphosphate. ATP + Lipid A disaccharide <=> ADP + 2,3,2'3'-Tetrakis(3-hydroxytetradecanoyl)-D-glucosaminyl-1,6-beta-D-glucosamine 1,4'-bisphosphate (R04657, EC 2.7.1.130). Catalysed by tetraacyldisaccharide 4'-kinase: BYI23_A021240.
7. 2,3,2'3'-Tetrakis(3-hydroxytetradecanoyl)-D-glucosaminyl-1,6-beta-D-glucosamine 1,4'-bisphosphate => 3-Deoxy-D-manno-octulosonyl-lipid IV(A). 2,3,2'3'-Tetrakis(3-hydroxytetradecanoyl)-D-glucosaminyl-1,6-beta-D-glucosamine 1,4'-bisphosphate + CMP-3-deoxy-D-manno-octulosonate <=> 3-Deoxy-D-manno-octulosonyl-lipid IV(A) + CMP (R04658, EC 2.4.99.12). Catalysed by 3-deoxy-D-manno-octulosonic-acid transferase: BYI23_A020320.
8. 3-Deoxy-D-manno-octulosonyl-lipid IV(A) => KDO2-lipid IVA. 3-Deoxy-D-manno-octulosonyl-lipid IV(A) + CMP-3-deoxy-D-manno-octulosonate <=> KDO2-lipid IVA + CMP (R05074, EC 2.4.99.13). Catalysed by 3-deoxy-D-manno-octulosonic-acid transferase: BYI23_A020320.
9. KDO2-lipid IVA => Lauroyl-KDO2-lipid IV(A). Dodecanoyl-[acyl-carrier protein] + KDO2-lipid IVA <=> Lauroyl-KDO2-lipid IV(A) + Acyl-carrier protein (R05146, EC 2.3.1.241). Catalysed by Kdo2-lipid IVA lauroyltransferase/acyltransferase: BYI23_A027180.
10. Lauroyl-KDO2-lipid IV(A) => KDO2-lipid A. Reaction R05075. No gene is listed for this step.

Further reactions
Lipid IVB => Deacyl-lipid IVB. Lipid IVB + H2O <=> Deacyl-lipid IVB + (R)-3-Hydroxymyristic acid (R12198, EC 3.1.1.-). Catalysed by lipid A 3-O-deacylase: BYI23_A002340.
2,3,2'3'-Tetrakis(3-hydroxytetradecanoyl)-D-glucosaminyl-1,6-beta-D-glucosamine 1,4'-bisphosphate => Deacyl-lipid IVA. 2,3,2'3'-Tetrakis(3-hydroxytetradecanoyl)-D-glucosaminyl-1,6-beta-D-glucosamine 1,4'-bisphosphate + H2O <=> Deacyl-lipid IVA + (R)-3-Hydroxymyristic acid (R12199, EC 3.1.1.-). Catalysed by lipid A 3-O-deacylase: BYI23_A002340.
KDO2-lipid A => (S)-2-Hydroxymyristate-modified lipid A. KDO2-lipid A + 2-Oxoglutarate + Oxygen <=> (S)-2-Hydroxymyristate-modified lipid A + Succinate + CO2 (R12210, EC 1.14.11.-). Catalysed by beta-hydroxylase: BYI23_D014470.
D-Arabinose 5-phosphate => 3-Deoxy-D-manno-octulosonate 8-phosphate. 3-Deoxy-D-manno-octulosonate 8-phosphate + Orthophosphate <=> Phosphoenolpyruvate + D-Arabinose 5-phosphate + H2O (R03254, EC 2.5.1.55). Catalysed by 2-dehydro-3-deoxyphosphooctonate aldolase (KDO 8-P synthase): BYI23_A017630.
3-Deoxy-D-manno-octulosonate 8-phosphate => 3-Deoxy-D-manno-octulosonate. 3-Deoxy-D-manno-octulosonate 8-phosphate + H2O <=> 3-Deoxy-D-manno-octulosonate + Orthophosphate (R03350, EC 3.1.3.45). Catalysed by 3-deoxy-D-manno-octulosonate 8-phosphate phosphatase (KDO 8-P phosphatase): yrbI (BYI23_A002630).
3-Deoxy-D-manno-octulosonate => CMP-3-deoxy-D-manno-octulosonate. CTP + 3-Deoxy-D-manno-octulosonate <=> Diphosphate + CMP-3-deoxy-D-manno-octulosonate (R03351, EC 2.7.7.38). Catalysed by 3-deoxy-manno-octulosonate cytidylyltransferase (CMP-KDO synthetase): BYI23_A021260.
Sedoheptulose 7-phosphate <=> D-glycero-beta-D-manno-Heptose 7-phosphate (R05645, EC 5.3.1.28). Catalysed by D-sedoheptulose 7-phosphate isomerase: BYI23_A027550.
D-glycero-beta-D-manno-Heptose 7-phosphate => D-glycero-beta-D-manno-Heptose 1,7-bisphosphate. ATP + D-glycero-beta-D-manno-Heptose 7-phosphate <=> ADP + D-glycero-beta-D-manno-Heptose 1,7-bisphosphate (R05646, EC 2.7.1.167). Catalysed by D-glycero-beta-D-manno-heptose-7-phosphate kinase: BYI23_A019810.
D-glycero-beta-D-manno-Heptose 1,7-bisphosphate => D-glycero-beta-D-manno-Heptose 1-phosphate. D-glycero-beta-D-manno-Heptose 1,7-bisphosphate + H2O <=> D-glycero-beta-D-manno-Heptose 1-phosphate + Orthophosphate (R05647, EC 3.1.3.82). Catalysed by D-glycero-D-manno-heptose 1,7-bisphosphate phosphatase: BYI23_A003960.
D-glycero-beta-D-manno-Heptose 1-phosphate => ADP-D-glycero-beta-D-manno-heptose. ATP + D-glycero-beta-D-manno-Heptose 1-phosphate <=> Diphosphate + ADP-D-glycero-beta-D-manno-heptose (R05644, EC 2.7.7.70). Catalysed by D-glycero-beta-D-manno-heptose 1-phosphate adenylyltransferase: rfaE (BYI23_A001470).
ADP-D-glycero-beta-D-manno-heptose <=> ADP-L-glycero-beta-D-manno-heptose (R05176, EC 5.1.3.20). Catalysed by ADP-L-glycero-D-manno-heptose 6-epimerase: BYI23_A019800.
Sedoheptulose 7-phosphate <=> D-glycero-alpha-D-manno-Heptose 7-phosphate (R09769, EC 5.3.1.28). Catalysed by D-sedoheptulose 7-phosphate isomerase: BYI23_A027550.
D-glycero-alpha-D-manno-Heptose 1,7-bisphosphate => D-glycero-alpha-D-manno-Heptose 1-phosphate. D-glycero-alpha-D-manno-Heptose 1,7-bisphosphate + H2O <=> D-glycero-alpha-D-manno-Heptose 1-phosphate + Orthophosphate (R09771, EC 3.1.3.83). Catalysed by D-glycero-D-manno-heptose 1,7-bisphosphate phosphatase: BYI23_A003960.
Octadecanoyl-[acyl-carrier protein] + H. pylori KDO2-lipid IVA <=> Stearoyl-KDO2-lipid IVA + Acyl-carrier protein (R12193, EC 2.3.1.-). Catalysed by Kdo2-lipid IVA lauroyltransferase/acyltransferase: BYI23_A027180.
D-Arabinose 5-phosphate <=> D-Ribulose 5-phosphate (R01530, EC 5.3.1.13). Catalysed by arabinose-5-phosphate isomerase: kpsF_gutQ (BYI23_A002640).
3-Deoxy-D-manno-octulosonyl-lipid IV(A) + CMP-3-deoxy-D-manno-octulosonate <=> Di[3-deoxy-D-manno-octulosonyl]-lipid IV(A) + CMP (R06285, EC 2.4.99.13). Catalysed by 3-deoxy-D-manno-octulosonic-acid transferase: BYI23_A020320.

Other genes on the map
BYI23_A020340: lipopolysaccharide heptosyltransferase I [K02841; EC 2.4.99.23]
BYI23_B004300: lipopolysaccharide heptosyltransferase I [K02841; EC 2.4.99.23]
BYI23_A004630: lipopolysaccharide heptosyltransferase II [K02843; EC 2.4.99.24]
BYI23_A008290: O-antigen polymerase [K02847; EC 2.4.99.26]
